Pathway: Ovarian steroidogenesis - Hylobates moloch (silvery gibbon)
KEGG pathway hmh04913
Organism: Hylobates moloch (silvery gibbon) (Eukaryotes > Animals > Mammals > Primates)
Genes are placed on KEGG's reference pathway by orthology. The organism may not use every step.
Class: Organismal Systems > Endocrine system

Interactions and regulation (reference wiring, genes placed by orthology):
- Key: -> activation, -| inhibition, => induced expression, =| repressed expression, --- binding, -+- dissociation, ..> indirect effect, -/- lost interaction, ... state change.
- CGA/LHB -> LHCGR
- LHCGR -> 116463273 [GNAS] group (116463273 [GNAS], 116463274 [GNAS], 116463360 [GNAS], 116463361 [GNAS], 116812065 [GNAS])
- 116463273 [GNAS] group -> ADCY1 group (ADCY1, ADCY2, ADCY3, ADCY4, ADCY5, ADCY6, ADCY7, ADCY8, ADCY9); PLA2G4A group (PLA2G4A, PLA2G4C, PLA2G4E, PLA2G4B, PLA2G4D, PLA2G4F)
- ADCY1 group -> 3',5'-Cyclic AMP
- 3',5'-Cyclic AMP -> PRKACG/PRKACB/PRKACA; PLA2G4A group; ACOT4/116484626 [ACOT1_2_4]/116484653 [ACOT1_2_4]
- PRKACG/PRKACB/PRKACA => STAR; 116484149 [CYP17A]; HSD3B2/116469522 [HSD3B] (indirect effect)
- IGF1 -> IGF1R
- CGA/FSHB -> FSHR
- FSHR -> 116463273 [GNAS] group
- PRKACG/PRKACB/PRKACA => 116481527 [CYP19A]; HSD17B2/AKR1C8/116457717 [AKR1C3]; HSD17B1/HSD17B7 (indirect effect)

Genes:
- HSD17B1 (116474871): LOW QUALITY PROTEIN: 17-beta-hydroxysteroid dehydrogenase type 1 [K00044; EC 1.1.1.62]
- 116469522: 3 beta-hydroxysteroid dehydrogenase/Delta 5-->4-isomerase type 1 [K00070; EC 1.1.1.145, 5.3.3.1]
- HSD3B2 (116469530): 3 beta-hydroxysteroid dehydrogenase/Delta 5-->4-isomerase type 2 isoform X1 [K00070; EC 1.1.1.145, 5.3.3.1]
- ALOX5 (116461149): polyunsaturated fatty acid 5-lipoxygenase isoform X1 [K00461; EC 1.13.11.34]
- 116481899: cholesterol side-chain cleavage enzyme, mitochondrial [K00498; EC 1.14.15.6]
- 116484149: steroid 17-alpha-hydroxylase/17,20 lyase [K00512; EC 1.14.14.19, 1.14.14.32]
- 116484626: LOW QUALITY PROTEIN: acyl-coenzyme A thioesterase 1 [K01068; EC 3.1.2.2]
- 116484653: acyl-coenzyme A thioesterase 2, mitochondrial-like [K01068; EC 3.1.2.2]
- ACOT4 (116484793): peroxisomal succinyl-coenzyme A thioesterase [K01068; EC 3.1.2.2]
- 116457717: aldo-keto reductase family 1 member C3 isoform X1 [K04119; EC 1.1.1.51, 1.1.1.188, 1.1.1.213, 1.1.1.357]
- AKR1C8 (116460197): putative aldo-keto reductase family 1 member C8 isoform X1 [K04119; EC 1.1.1.51, 1.1.1.188, 1.1.1.213, 1.1.1.357]
- FSHR (116483253): follicle-stimulating hormone receptor [K04247]
- LHCGR (116482892): lutropin-choriogonadotropic hormone receptor [K04248]
- PRKACG (116458418): LOW QUALITY PROTEIN: cAMP-dependent protein kinase catalytic subunit gamma [K04345; EC 2.7.11.11]
- PRKACB (116469844): cAMP-dependent protein kinase catalytic subunit beta isoform X1 [K04345; EC 2.7.11.11]
- PRKACA (116478588): cAMP-dependent protein kinase catalytic subunit alpha isoform X1 [K04345; EC 2.7.11.11]
- INSR (116479486): insulin receptor [K04527; EC 2.7.10.1]
- 116463273: guanine nucleotide-binding protein G(s) subunit alpha isoforms XLas isoform X1 [K04632]
- 116463274: neuroendocrine secretory protein 55 [K04632]
- 116463360: guanine nucleotide-binding protein G(s) subunit alpha isoforms XLas isoform X1 [K04632]
- 116463361: neuroendocrine secretory protein 55 [K04632]
- 116812065: guanine nucleotide-binding protein G(s) subunit alpha [K04632]
- IGF1R (116482110): insulin-like growth factor 1 receptor isoform X4 [K05087; EC 2.7.10.1]
- FSHB (116477278): follitropin subunit beta [K05250]
- IGF1 (116478036): insulin-like growth factor I isoform X1 [K05459]
- BMP15 (116811297): bone morphogenetic protein 15 [K05498]
- 116481900: cytochrome P450 1A1 [K07408; EC 1.14.14.1]
- 116483024: cytochrome P450 1B1 [K07410; EC 1.14.14.1]
- 116457699: cytochrome P450 2J2 isoform X1 [K07418; EC 1.14.14.1, 1.14.14.73, 1.14.14.74, 1.14.14.75]
- 116481527: aromatase [K07434; EC 1.14.14.14]
- ADCY1 (116812469): adenylate cyclase type 1 [K08041; EC 4.6.1.1]
- ADCY2 (116457100): LOW QUALITY PROTEIN: adenylate cyclase type 2 [K08042; EC 4.6.1.1]
- ADCY3 (116480405): adenylate cyclase type 3 isoform X1 [K08043; EC 4.6.1.1]
- ADCY4 (116484980): adenylate cyclase type 4 isoform X1 [K08044; EC 4.6.1.1]
- ADCY5 (116466852): adenylate cyclase type 5 [K08045; EC 4.6.1.1]
- ADCY6 (116461805): adenylate cyclase type 6 [K08046; EC 4.6.1.1]
- ADCY7 (116471246): adenylate cyclase type 7 isoform X1 [K08047; EC 4.6.1.1]
- ADCY8 (116813595): adenylate cyclase type 8 isoform X1 [K08048; EC 4.6.1.1]
- ADCY9 (116462297): adenylate cyclase type 9 isoform X2 [K08049; EC 4.6.1.1]
- LHB (116478221): lutropin subunit beta [K08521]
- CGA (116469471): glycoprotein hormones alpha chain isoform X1 [K08522]
- PTGS2 (116457725): prostaglandin G/H synthase 2 [K11987; EC 1.14.99.1]
- LDLR (116478469): low-density lipoprotein receptor [K12473]
- HSD17B2 (116470773): 17-beta-hydroxysteroid dehydrogenase type 2 [K13368; EC 1.1.1.62, 1.1.1.239]
- HSD17B7 (116473311): 3-keto-steroid reductase/17-beta-hydroxysteroid dehydrogenase 7 isoform X1 [K13373; EC 1.1.1.62, 1.1.1.270]
- SCARB1 (116477710): scavenger receptor class B member 1 isoform X4 [K13885]
- PLA2G4A (116457704): cytosolic phospholipase A2 [K16342; EC 3.1.1.4]
- PLA2G4C (116478269): cytosolic phospholipase A2 gamma isoform X1 [K16342; EC 3.1.1.4]
- PLA2G4E (116481592): cytosolic phospholipase A2 epsilon [K16342; EC 3.1.1.4]
- PLA2G4B (116482123): cytosolic phospholipase A2 beta [K16342; EC 3.1.1.4]
- PLA2G4D (116482184): cytosolic phospholipase A2 delta [K16342; EC 3.1.1.4]
- PLA2G4F (116482519): cytosolic phospholipase A2 zeta [K16342; EC 3.1.1.4]
- BMP6 (116460202): bone morphogenetic protein 6 [K16620]
- STAR (116462019): steroidogenic acute regulatory protein, mitochondrial [K16931]
